DUMP biosynthesis in Kribbella pittospori

Class: Pyrimidine metabolism. Proteins placed by automatic annotation (unreviewed entries).

Sub-pathway: dUMP from dCTP
Step 1 of 1: dCTP deaminase (dUMP-forming) (EC 3.5.4.30). Genes: dcd (E0H73_34635, A0A4R0K986)
  dCTP + 2 H2O = dUMP + NH4(+) + diphosphate [RHEA:19205]

Sub-pathway: dUMP from dCTP (dUTP route)
Step 2 of 2: dUTP diphosphatase (EC 3.6.1.23). Genes: dut (E0H73_05900, A0A4R0L086)
  dUTP + H2O = dUMP + diphosphate + H(+) [RHEA:10248]
